Organism: Iningainema tapete BLCC-T55. Proteins placed by automatic annotation (unreviewed entries).

Sub-pathway: CDP-diacylglycerol from sn-glycerol 3-phosphate
Step 3 of 3: phosphatidate cytidylyltransferase (EC 2.7.7.41). Genes: ICL16_12305 (A0A8J7BXF7)
  a 1,2-diacyl-sn-glycero-3-phosphate + CTP + H(+) = a CDP-1,2-diacyl-sn-glycerol + diphosphate [RHEA:16229]

Pathway: CDP-diacylglycerol biosynthesis (phospholipid metabolism) in Iningainema tapete BLCC-T55.
